Pathway: Taurine and hypotaurine metabolism - Rahnella victoriana
KEGG pathway rvc00430
Organism: Rahnella victoriana (Prokaryotes > Bacteria > Enterobacteria > Rahnella)
Genes are placed on KEGG's reference pathway by orthology. The organism may not use every step.
Class: Metabolism > Metabolism of other amino acids

Phosphate acetyltransferase-acetate kinase pathway, acetyl-CoA => acetate (module M00579, complete in this genome):
(1) Acetyl-CoA <=> Acetyl phosphate. Acetyl-CoA + Orthophosphate <=> CoA + Acetyl phosphate (R00230, EC 2.3.1.8). Catalysed by phosphate acetyltransferase: pta (J9880_14080).
(2) Acetyl phosphate <=> Acetate. ATP + Acetate <=> ADP + Acetyl phosphate (R00315, EC 2.7.2.1). Catalysed by acetate kinase: ackA (J9880_14085), tdcD (J9880_23710).

Further reactions:
- Taurine => 5-L-Glutamyl-taurine. (5-L-Glutamyl)-peptide + Taurine <=> Peptide + 5-L-Glutamyl-taurine (R01687, EC 2.3.2.2). Catalysed by gamma-glutamyltranspeptidase / glutathione hydrolase: ggt (J9880_02680), J9880_17700.

Modules complete in this genome:
- Phosphate acetyltransferase-acetate kinase pathway, acetyl-CoA => acetate (M00579)
